Fatty acid biosynthesis in Thermosulfuriphilus ammonigenes

Class: Lipid metabolism. Proteins placed by automatic annotation (unreviewed entries).

Member: beta-ketoacyl-[acyl-carrier-protein] synthase III (EC 2.3.1.180). Genes: fabH (G4V39_07875, A0A6G7PXE6)
  malonyl-[ACP] + acetyl-CoA + H(+) = 3-oxobutanoyl-[ACP] + CO2 + CoA [RHEA:12080]
Member: 3-oxoacyl-[acyl-carrier-protein] reductase (EC 1.1.1.100). Genes: fabG (G4V39_07895, A0A6G7PWX3)
  a (3R)-hydroxyacyl-[ACP] + NADP(+) = a 3-oxoacyl-[ACP] + NADPH + H(+) [RHEA:17397]
Member: beta-ketoacyl-[acyl-carrier-protein] synthase I (EC 2.3.1.41); beta-ketoacyl-[acyl-carrier-protein] synthase II (EC 2.3.1.179). Genes: fabF (G4V39_07905, A0A6G7PX84)
  a fatty acyl-[ACP] + malonyl-[ACP] + H(+) = a 3-oxoacyl-[ACP] + holo-[ACP] + CO2 [RHEA:22836]
  (9Z)-hexadecenoyl-[ACP] + malonyl-[ACP] + H(+) = 3-oxo-(11Z)-octadecenoyl-[ACP] + holo-[ACP] + CO2 [RHEA:55040]
Other members. Genes: acpP (G4V39_07900, A0A6G7PXB8)
